Aminobenzoate degradation in unclassified Butyricimonas (metagenomic species pangenome msp_1340)
Subsystem of Gut microbiome atlas model msp_1340, a genome-scale metabolic model of unclassified Butyricimonas (metagenomic species pangenome msp_1340). It holds 3 reactions.
The model file names no subsystems; reactions are grouped by the subsystem or pathway that their identifiers have in BiGG, VMH, KEGG or MetaCyc, so a group may be only a fragment of its pathway.

1. anthranilyl-CoA,NADH:oxygen oxidoreductase (de-aromatizing) (rxn02808), EC 1.14.13.40
   2 NADH + O2 + 2 H+ + Anthranilyl-CoA → H2O + 2 NAD + 2-Amino-5-oxo-cyclohex-1-enecarboxy-CoA  (cytosol)

2. anthranilyl-CoA,NADH:oxygen oxidoreductase (de-aromatizing) (rxn02809), EC 1.14.13.40
   2 NADPH + O2 + 2 H+ + Anthranilyl-CoA → H2O + 2 NADP + 2-Amino-5-oxo-cyclohex-1-enecarboxy-CoA  (cytosol)

3. Nitrile aminohydrolase (rxn03870), EC 3.5.5.1
   2 H2O + Cyanobenzene ⇌ NH3 + Benzoate  (cytosol)